# RNA processing > pre-RNA splicing > spliceosome-associated non-snRNP MOS4-associated complex (MAC) > associated components > component Bud31

Organism: Arabidopsis thaliana
Source: MapMan bin assignment (MapMan store resource 532)

Genes assigned to this bin (1):
- AT4G21110 (G10 family protein)

Identifier: 16.1.3.2.9
Parent bin: RNA processing > pre-RNA splicing > spliceosome-associated non-snRNP MOS4-associated complex (MAC) > associated components
